# Lysine degradation - Ctenocephalides felis (cat flea)
KEGG pathway cfel00310
Organism: Ctenocephalides felis (cat flea) (Eukaryotes > Animals > Insects > other Insecta)
Projected from a reference pathway through KEGG orthologs, so not all of it need apply to this organism.
Class: Metabolism > Amino acid metabolism

Lysine degradation, lysine => saccharopine => acetoacetyl-CoA (module M00032, partly present):
Step 1: L-Lysine => N6-(L-1,3-Dicarboxypropyl)-L-lysine. N6-(L-1,3-Dicarboxypropyl)-L-lysine + NADP+ + H2O <=> L-Lysine + 2-Oxoglutarate + NADPH + H+ (R00716, EC 1.5.1.8). Catalysed by alpha-aminoadipic semialdehyde synthase: LKRSDH (113366242).
Step 2: N6-(L-1,3-Dicarboxypropyl)-L-lysine <=> L-2-Aminoadipate 6-semialdehyde. N6-(L-1,3-Dicarboxypropyl)-L-lysine + NAD+ + H2O <=> L-Glutamate + L-2-Aminoadipate 6-semialdehyde + NADH + H+ (R02313, EC 1.5.1.9). Catalysed by alpha-aminoadipic semialdehyde synthase: LKRSDH.
Step 3: L-2-Aminoadipate 6-semialdehyde => L-2-Aminoadipate. L-2-Aminoadipate 6-semialdehyde + NAD+ + H2O <=> L-2-Aminoadipate + NADH + H+ (R03102, EC 1.2.1.31). Catalysed by aldehyde dehydrogenase family 7 member A1: Aldh7A1 (113383734). Alternatively: L-2-Aminoadipate 6-semialdehyde + NADP+ + H2O <=> L-2-Aminoadipate + NADPH + H+ (R03103, EC 1.2.1.31). Catalysed by aldehyde dehydrogenase family 7 member A1: Aldh7A1.
Step 4: L-2-Aminoadipate <=> 2-Oxoadipate. Reaction R01939. No gene is listed for this step.
Step 5: 2-Oxoadipate + Enzyme N6-(lipoyl)lysine => [Dihydrolipoyllysine-residue succinyltransferase] S-glutaryldihydrolipoyllysine. 2-Oxoadipate + Enzyme N6-(lipoyl)lysine <=> [Dihydrolipoyllysine-residue succinyltransferase] S-glutaryldihydrolipoyllysine + CO2 (R01940, EC 1.2.4.-). Catalysed by 2-oxoadipate dehydrogenase E1 component: 113387557. Alternatively: 2-Oxoadipate + Thiamin diphosphate <=> 4-Carboxy-1-hydroxybutyryl-ThPP + CO2 (R13166, EC 1.2.4.-). Catalysed by 2-oxoadipate dehydrogenase E1 component: 113387557. Then: 4-Carboxy-1-hydroxybutyryl-ThPP + Enzyme N6-(lipoyl)lysine <=> [Dihydrolipoyllysine-residue succinyltransferase] S-glutaryldihydrolipoyllysine + Thiamin diphosphate (R13167, EC 1.2.4.-). Catalysed by 2-oxoadipate dehydrogenase E1 component: 113387557.
Step 6: [Dihydrolipoyllysine-residue succinyltransferase] S-glutaryldihydrolipoyllysine => Glutaryl-CoA. Glutaryl-CoA + Enzyme N6-(dihydrolipoyl)lysine <=> CoA + [Dihydrolipoyllysine-residue succinyltransferase] S-glutaryldihydrolipoyllysine (R02571, EC 2.3.1.61). Catalysed by 2-oxoglutarate dehydrogenase E2 component (dihydrolipoamide succinyltransferase): 113372258, 113373376.
- Alternative to steps 5-6: 2-Oxoadipate => Glutaryl-CoA. 2-Oxoadipate + CoA + NAD+ <=> Glutaryl-CoA + CO2 + NADH + H+ (R01933, EC 1.2.1.-). Catalysed by dihydrolipoyl dehydrogenase: 113376882; 2-oxoglutarate dehydrogenase E2 component (dihydrolipoamide succinyltransferase): 113372258, 113373376; 2-oxoadipate dehydrogenase E1 component: 113387557.
Step 7: New starting compound: Enzyme N6-(dihydrolipoyl)lysine => Enzyme N6-(lipoyl)lysine. Enzyme N6-(dihydrolipoyl)lysine + NAD+ <=> Enzyme N6-(lipoyl)lysine + NADH + H+ (R07618, EC 1.8.1.4). Catalysed by dihydrolipoyl dehydrogenase: 113376882.
Step 8: From the product of step 6: Glutaryl-CoA => Crotonoyl-CoA. Reaction R02488. No gene is listed for this step.
Step 9: Crotonoyl-CoA => (S)-3-Hydroxybutanoyl-CoA. (S)-3-Hydroxybutanoyl-CoA <=> Crotonoyl-CoA + H2O (R03026, EC 4.2.1.17). Catalysed by enoyl-CoA hydratase: Echs1 (113375696); enoyl-CoA hydratase / long-chain 3-hydroxyacyl-CoA dehydrogenase: Mtpalpha (113372732).
Step 10: (S)-3-Hydroxybutanoyl-CoA <=> Acetoacetyl-CoA. (S)-3-Hydroxybutanoyl-CoA + NAD+ <=> Acetoacetyl-CoA + NADH + H+ (R01975, EC 1.1.1.35). Catalysed by 3-hydroxyacyl-CoA dehydrogenase: 113366408.

Further reactions:
- Acetoacetyl-CoA => Acetyl-CoA. 2 Acetyl-CoA <=> CoA + Acetoacetyl-CoA (R00238, EC 2.3.1.9). Catalysed by acetyl-CoA C-acetyltransferase: Acat1 (113369891).
- Protein lysine => Procollagen 5-hydroxy-L-lysine. Protein lysine + 2-Oxoglutarate + Oxygen <=> Procollagen 5-hydroxy-L-lysine + Succinate + CO2 (R03376, EC 1.14.11.4). Catalysed by procollagen-lysine,2-oxoglutarate 5-dioxygenase, invertebrate: 113370821.
- Procollagen 5-hydroxy-L-lysine => 5-(D-Galactosyloxy)-L-lysine-procollagen. UDP-alpha-D-galactose + Procollagen 5-hydroxy-L-lysine <=> UDP + 5-(D-Galactosyloxy)-L-lysine-procollagen (R03380, EC 2.4.1.50). Catalysed by collagen beta-1,O-galactosyltransferase: 113378351.
- L-Hydroxylysine => 5-Phosphooxy-L-lysine. GTP + L-Hydroxylysine <=> GDP + 5-Phosphooxy-L-lysine (R03378, EC 2.7.1.81). Catalysed by hydroxylysine kinase: 113370770, 113370789.
- Protein lysine => Protein N6-methyl-L-lysine. Protein lysine + S-Adenosyl-L-methionine <=> Protein N6-methyl-L-lysine + S-Adenosyl-L-homocysteine (R03875, EC 2.1.1.354, 2.1.1.356, 2.1.1.357, 2.1.1.60). Catalysed by [histone H3]-lysine4 N-trimethyltransferase SETD1: 113377083; [histone H3]-lysine4/36 N-trimethyltransferase SMYD: 113387626, 113388311, 113388331; [histone H3]-lysine27 N-trimethyltransferase EZH2: 113384451, 113384584; [histone H3]-lysine36 N-dimethyltransferase SETMAR: 113365451, 113369727, 113376139, 113377543, 113380536, 113380537, 113380710, 113381127, 113388462, 113390987; calmodulin-lysine N-methyltransferase: 113384655.
- Protein N6-methyl-L-lysine => Protein N6,N6-dimethyl-L-lysine. S-Adenosyl-L-methionine + Protein N6-methyl-L-lysine <=> S-Adenosyl-L-homocysteine + Protein N6,N6-dimethyl-L-lysine (R04866, EC 2.1.1.354, 2.1.1.356, 2.1.1.357, 2.1.1.60). Catalysed by [histone H3]-lysine4 N-trimethyltransferase SETD1: 113377083; [histone H3]-lysine4/36 N-trimethyltransferase SMYD: 113387626, 113388311, 113388331; [histone H3]-lysine27 N-trimethyltransferase EZH2: 113384451, 113384584; [histone H3]-lysine36 N-dimethyltransferase SETMAR: 113365451, 113369727, 113376139, 113377543, 113380536, 113380537, 113380710, 113381127, 113388462, 113390987; calmodulin-lysine N-methyltransferase: 113384655.
- Protein N6,N6-dimethyl-L-lysine => Protein N6,N6,N6-trimethyl-L-lysine. S-Adenosyl-L-methionine + Protein N6,N6-dimethyl-L-lysine <=> S-Adenosyl-L-homocysteine + Protein N6,N6,N6-trimethyl-L-lysine (R04867, EC 2.1.1.354, 2.1.1.356, 2.1.1.60). Catalysed by [histone H3]-lysine4 N-trimethyltransferase SETD1: 113377083; [histone H3]-lysine4/36 N-trimethyltransferase SMYD: 113387626, 113388311, 113388331; [histone H3]-lysine27 N-trimethyltransferase EZH2: 113384451, 113384584; calmodulin-lysine N-methyltransferase: 113384655.
- 4-Trimethylammoniobutanal => 4-Trimethylammoniobutanoate. 4-Trimethylammoniobutanal + NAD+ + H2O <=> 4-Trimethylammoniobutanoate + NADH + H+ (R03283, EC 1.2.1.3). Catalysed by aldehyde dehydrogenase (NAD+): 113365506, 113374098; aldehyde dehydrogenase family 7 member A1: Aldh7A1.
- 4-Trimethylammoniobutanoate => Carnitine. 4-Trimethylammoniobutanoate + 2-Oxoglutarate + Oxygen <=> Carnitine + Succinate + CO2 (R02397, EC 1.14.11.1). Catalysed by gamma-butyrobetaine dioxygenase: 113376019, 113376022.
